Bacillus pumilus TUAT1

Carbohydrate-active enzymes of this genome, by CAZy family (locus or protein name [GenBank protein]).
Taxonomy ID: 1408
Lineage: cellular organisms; Bacteria; Bacillati; Bacillota; Bacilli; Caryophanales; Bacillaceae; Bacillus
Glycoside Hydrolases (GH) in 35 proteins; GlycosylTransferases (GT) in 36 proteins; Polysaccharide Lyases (PL) in 2 proteins; Carbohydrate Esterases (CE) in 11 proteins; Carbohydrate-Binding Modules (CBM) in 15 proteins

GH1
  BTUAT1_21310 [BAT49265.1]
  BTUAT1_36990 (BglA) [BAT50833.1]
  BTUAT1_02600 [BAT47394.1]
  BTUAT1_36090 [BAT50743.1]
  BTUAT1_36760 [BAT50810.1]
  BTUAT1_35840 [BAT50718.1]
GH3
  BTUAT1_01770 (YbbD) [BAT47311.1]
GH4
  BTUAT1_06770 (Lich1) [BAT47811.1]
  BTUAT1_35500 (Lich2) [BAT50684.1]
  BTUAT1_17590 [BAT48893.1]
GH5
  BTUAT1_15770 [BAT48711.1]
GH9+CBM3
  BTUAT1_15740 (BglC) [BAT48708.1]
GH10
  BTUAT1_15760 [BAT48710.1]
GH11
  BTUAT1_18370 [BAT48971.1]
GH13
  BTUAT1_07420 (TreA) [BAT47876.1]
GH16
  BTUAT1_05300 [BAT47664.1]
GH23
  BTUAT1_18550 (YocA) [BAT48989.1]
  BTUAT1_10980 (YjbJ) [BAT48232.1]
GH28
  BTUAT1_30590 [BAT50193.1]
GH30
  BTUAT1_17560 (Xync4) [BAT48890.1]
GH32
  BTUAT1_35020 (SacA) [BAT50636.1]
GH33
  BTUAT1_30520 [BAT50186.1]
GH38
  BTUAT1_02650 [BAT47399.1]
GH42
  BTUAT1_36600 (LacA) [BAT50794.1]
GH43+CBM6
  BTUAT1_17570 [BAT48891.1]
GH43+CBM91
  BTUAT1_18410 (XynB) [BAT48975.1]
GH48
  BTUAT1_15750 (CelB) [BAT48709.1]
GH51
  BTUAT1_25880 (AbfA) [BAT49722.1]
GH53
  BTUAT1_36590 (YvfO) [BAT50793.1]
GH73
  BTUAT1_25290 [BAT49663.1]
  BTUAT1_32870 (LytD) [BAT50421.1]
GH105
  BTUAT1_27350 (YteR) [BAT49869.1]
GH126
  BTUAT1_04650 [BAT47599.1]
GH171
  BTUAT1_01760 [BAT47310.1]
GT1
  BTUAT1_31640 [BAT50298.1]
GT2
  BTUAT1_19060 (CgeD) [BAT49040.1]
  BTUAT1_27690 [BAT49903.1]
  BTUAT1_31520 [BAT50286.1]
  BTUAT1_33040 [BAT50438.1]
  BTUAT1_07010 [BAT47835.1]
  BTUAT1_04680 (YdaM) [BAT47602.1]
  BTUAT1_34520 [BAT50586.1]
  BTUAT1_32210 [BAT50355.1]
  BTUAT1_32630 (TuaG) [BAT50397.1]
  BTUAT1_31490 [BAT50283.1]
  BTUAT1_34880 (SpsA) [BAT50622.1]
  BTUAT1_34970 (YwdF) [BAT50631.1]
  BTUAT1_06900 (YfnE) [BAT47824.1]
  BTUAT1_08120 (CsbB) [BAT47946.1]
GT4
  BTUAT1_31530 [BAT50287.1]
  BTUAT1_32680 (TuaC) [BAT50402.1]
  BTUAT1_19890 [BAT49123.1]
  BTUAT1_31510 [BAT50285.1]
  BTUAT1_32620 (TuaH) [BAT50396.1]
GT26
  BTUAT1_32850 (TagA) [BAT50419.1]
GT28
  BTUAT1_14320 (MurG) [BAT48566.1]
  BTUAT1_19390 (UgtP) [BAT49073.1]
GT51
  BTUAT1_28940 (PbpD) [BAT50028.1]
  BTUAT1_19760 (PonA) [BAT49110.1]
  BTUAT1_34320 (YwhE) [BAT50566.1]
  BTUAT1_09660 (PbpF) [BAT48100.1]
GT119
  BTUAT1_35090 (Roda2) [BAT50643.1]
  BTUAT1_14310 (SpovE) [BAT48565.1]
  BTUAT1_13920 (FtsW) [BAT48526.1]
  BTUAT1_28090 [BAT49943.1]
  BTUAT1_28080 [BAT49942.1]
GT122
  BTUAT1_31500 [BAT50284.1]
GTnc
  BTUAT1_06890 (YfnF) [BAT47823.1]
  BTUAT1_34820 (SpsG) [BAT50616.1]
  BTUAT1_06910 (YfnD) [BAT47825.1]
PL1
  BTUAT1_35610 (PelB) [BAT50695.1]
PL9
  BTUAT1_35460 [BAT50680.1]
CE4
  BTUAT1_31620 [BAT50296.1]
  BTUAT1_07620 (YfjS) [BAT47896.1]
  BTUAT1_23300 (YjeA) [BAT49464.1]
  BTUAT1_23160 [BAT49450.1]
  BTUAT1_01690 (YbaN) [BAT47303.1]
  BTUAT1_15890 (YlxY) [BAT48723.1]
CE7
  BTUAT1_03560 (CaH) [BAT47490.1]
CE8
  BTUAT1_18170 (PmE) [BAT48951.1]
CE9
  BTUAT1_32010 (NagA) [BAT50335.1]
CE12
  BTUAT1_07880 (YesY) [BAT47922.1]
CE14
  BTUAT1_19900 (BshB) [BAT49124.1]
CBM50
  BTUAT1_24790 (SpoviD) [BAT49613.1]
  BTUAT1_28330 [BAT49967.1]
  BTUAT1_13140 (YkuD) [BAT48448.1]
  BTUAT1_11690 (XlyA) [BAT48303.1]
  BTUAT1_20540 [BAT49188.1]
  BTUAT1_20470 [BAT49181.1]
  BTUAT1_24510 (SafA) [BAT49585.1]
CBM50+CBM50
  BTUAT1_09110 (LytE) [BAT48045.1]
  BTUAT1_18610 (Yoch2) [BAT48995.1]
CBM50+CBM50+CBM50+CBM50
  BTUAT1_18780 [BAT49012.1]
CBM50+CBM50+GH18
  BTUAT1_00190 (YaaH) [BAT47153.1]
CBM63
  BTUAT1_21100 [BAT49244.1]